One subsystem of Gut microbiome atlas model msp_1051, a genome-scale metabolic model of unclassified Gordonibacter (metagenomic species pangenome msp_1051): 23 reactions.
The model file names no subsystems; reactions are grouped by the subsystem or pathway that their identifiers have in BiGG, VMH, KEGG or MetaCyc, so a group may be only a fragment of its pathway.

reaction | equation | compartment | EC | gene rule | PMID
serine O-acetyltransferase | Acetyl-CoA + L-Serine -> CoA + O-Acetyl-L-serine | cytosol | 2.3.1.30 | - | -
O3-Acetyl-L-serine acetate-lyase (adding hydrogen sulfide) | H2S + O-Acetyl-L-serine -> Acetate + H+ + L-Cysteine | cytosol | 2.5.1.47, 2.5.1.65, 4.2.99.8 | - | -
L-Cysteine L-homocysteine-lyase (deaminating) | H2O + L-Cysteine -> NH3 + Pyruvate + H2S | cytosol | 4.1.99.1, 4.4.1.1, 4.4.1.8 | - | -
3-sulfolactate bisulfite-lyase | 3-Sulfolactate <-> Pyruvate + Sulfite | cytosol | 4.4.1.24 | - | -
O-Acetyl-L-homoserine acetate-lyase (adding methanethiol) | H2S + O-Acetyl-L-homoserine -> Acetate + H+ + Homocysteine | cytosol | 2.5.1.49, 4.2.99.8, 4.2.99.10 | - | -
S-Adenosyl-L-homocysteine hydrolase | Adenosine + Homocysteine -> H2O + S-Adenosyl-homocysteine | cytosol | 3.3.1.1 | - | -
S-Adenosyl-L-homocysteine homocysteinylribohydrolase | H2O + S-Adenosyl-homocysteine <-> Adenine + S-Ribosylhomocysteine | cytosol | 3.2.2.9 | - | -
5'-Methylthioadenosine:orthophosphate | Phosphate + H+ + 5-Methylthioadenosine <-> Adenine + methylthioribose-1-phosphate | cytosol | 2.4.2.28 | - | -
5-Methylthio-5-deoxy-D-ribose-1-phosphate ketol-isomerase | methylthioribose-1-phosphate <-> methylthioribulose-1-phosphate | cytosol | 5.3.1.23 | - | -
S-Methyl-5-thio-D-ribulose-1-phosphate hydro-lyase | methylthioribulose-1-phosphate -> H2O + 2,3-diketo5-methylthio-1-phosphopentane | cytosol | 4.2.1.109 | - | -
5-Methyltetrahydrofolate:L-homocysteine S-methyltransferase | 5-Methyltetrahydrofolate + Homocysteine -> L-Methionine + Tetrahydrofolate | cytosol | 2.1.1.13, 2.1.1.14 | - | -
ATP:L-methione S-adenosyltransferase | H2O + ATP + L-Methionine <-> Phosphate + PPi + S-Adenosyl-L-methionine | cytosol | 2.5.1.6 | - | -
L-Cysteine:oxygen oxidoreductase | O2 + L-Cysteine -> H+ + 3-Sulfinoalanine | cytosol | 1.13.11.20 | - | -
L-Cysteine:2-oxoglutarate aminotransferase | 2-Oxoglutarate + L-Cysteine <-> L-Glutamate + Mercaptopyruvate | cytosol | 2.6.1.3, 2.6.1.1 | - | -
L-Cysteate:2-oxoglutarate aminotransferase | 2-Oxoglutarate + L-Cysteate <-> L-Glutamate + 3-Sulfopyruvate | cytosol | 2.6.1.1 | - | -
3-Sulfino-L-alanine:2-oxoglutarate aminotransferase | L-Glutamate + 3-Sulfinopyruvate -> 2-Oxoglutarate + 3-Sulfinoalanine | cytosol | 2.6.1.1 | - | -
3-Mercaptolactate:NAD+ oxidoreductase | NADH + H+ + Mercaptopyruvate -> NAD + 3-Mercaptolactate | cytosol | 1.1.1.27 | - | -
L-Serine hydro-lyase (deaminating) | L-Serine <-> H2O + Dehydroalanine | cytosol | 4.3.1.17 | - | -
Acetyl-CoA:L-homoserine O-acetyltransferase | Acetyl-CoA + L-Homoserine -> CoA + O-Acetyl-L-homoserine | cytosol | 2.3.1.31 | - | -
O-Acetyl-L-homoserine acetate-lyase (adding methanethiol) | H2S2O3 + O-Acetyl-L-homoserine + trdrd -> Acetate + Sulfite + Homocysteine + trdox | cytosol | 2.5.1.49 | - | -
Succinyl-CoA:L-homoserine O-succinyltransferase | Succinyl-CoA + L-Homoserine -> CoA + O-Succinyl-L-homoserine | cytosol | 2.3.1.46 | - | -
S-Adenosylmethioninamine:putrescine 3-aminopropyltransferase | Putrescine + S-Adenosylmethioninamine -> H+ + 5-Methylthioadenosine + Spermidine | cytosol | 2.5.1.16 | - | -
S-Adenosylmethioninamine:putrescine 3-aminopropyltransferase | Spermidine + S-Adenosylmethioninamine -> H+ + 5-Methylthioadenosine + Spermine | cytosol | 2.5.1.16, 2.5.1.22 | - | -

Subsystem: Cysteine and methionine metabolism